N(7)-methylguanine-tRNA biosynthesis in Exserohilum turcica Et28A

Class: tRNA modification. Proteins placed by automatic annotation (unreviewed entries).

Member: tRNA (guanine(46)-N(7))-methyltransferase (EC 2.1.1.33). Genes: TRM8 (SETTUDRAFT_165419, R0I8H7)
  guanosine(46) in tRNA + S-adenosyl-L-methionine = N(7)-methylguanosine(46) in tRNA + S-adenosyl-L-homocysteine [RHEA:42708]
Other members. Genes: SETTUDRAFT_148459 (R0IVT7)
